# Glycerolipid metabolism - Serratia ficaria
KEGG pathway sfj00561
Organism: Serratia ficaria (Prokaryotes > Bacteria > Enterobacteria > Serratia)
Genes are placed on KEGG's reference pathway by orthology. The organism may not use every step.
Class: Metabolism > Lipid metabolism

Reactions:
  sn-Glycerol 3-phosphate => 1-Acyl-sn-glycerol 3-phosphate. sn-Glycerol 3-phosphate + Acyl-CoA <=> 1-Acyl-sn-glycerol 3-phosphate + CoA (R00851, EC 2.3.1.15). Catalysed by glycerol-3-phosphate O-acyltransferase: plsB (SAMEA4384070_4430).
  1-Acyl-sn-glycerol 3-phosphate => Phosphatidate. Phosphatidate + CoA <=> 1-Acyl-sn-glycerol 3-phosphate + Acyl-CoA (R02241, EC 2.3.1.51). Catalysed by 1-acyl-sn-glycerol-3-phosphate acyltransferase: plsC (SAMEA4384070_4228).
  Glycerol => sn-Glycerol 3-phosphate. ATP + Glycerol <=> ADP + sn-Glycerol 3-phosphate (R00847, EC 2.7.1.30). Catalysed by glycerol kinase: glpK_1 (SAMEA4384070_0173), glpK_2 (SAMEA4384070_4732).
  Acyl phosphate + sn-Glycerol 3-phosphate => 1-Acyl-sn-glycerol 3-phosphate. Acyl phosphate + sn-Glycerol 3-phosphate <=> 1-Acyl-sn-glycerol 3-phosphate + Orthophosphate (R12241, EC 2.3.1.275). Catalysed by acyl phosphate:glycerol-3-phosphate acyltransferase: plsY (SAMEA4384070_4259).
  1,2-Diacyl-sn-glycerol => Phosphatidate. ATP + 1,2-Diacyl-sn-glycerol <=> ADP + Phosphatidate (R02240, EC 2.7.1.107). Catalysed by diacylglycerol kinase (ATP): dgkA (SAMEA4384070_4429).
  Digalactosyl-diacylglycerol => 1,2-Diacyl-3-beta-D-galactosyl-sn-glycerol. Digalactosyl-diacylglycerol + H2O <=> 1,2-Diacyl-3-beta-D-galactosyl-sn-glycerol + D-Galactose (R04470, EC 3.2.1.22). Catalysed by alpha-galactosidase: melA (SAMEA4384070_3148); alpha-galactosidase: agaA (SAMEA4384070_4176).
  Glycerone => Glycerone phosphate. Phosphoenolpyruvate + Glycerone <=> Pyruvate + Glycerone phosphate (R01012, EC 2.7.1.121). Catalysed by phosphoenolpyruvate---glycerone phosphotransferase subunit DhaK: dhaK_1 (SAMEA4384070_3610), dhaK_2 (SAMEA4384070_4243); phosphoenolpyruvate---glycerone phosphotransferase subunit DhaL: dhaL_1 (SAMEA4384070_3609), dhaL_2 (SAMEA4384070_4242); phosphoenolpyruvate---glycerone phosphotransferase subunit DhaM: dhaM (SAMEA4384070_4241).
  D-Glycerate => 2-Phospho-D-glycerate. D-Glycerate + ATP <=> 2-Phospho-D-glycerate + ADP (R08572, EC 2.7.1.165). Catalysed by glycerate 2-kinase: glxK_1 (SAMEA4384070_0821), glxK_2 (SAMEA4384070_1169).
  Glycerol <=> D-Glyceraldehyde. Glycerol + NADP+ <=> D-Glyceraldehyde + NADPH + H+ (R01041, EC 1.1.1.2). Catalysed by alcohol dehydrogenase (NADP+): yahK_1 (SAMEA4384070_3306), yahK_2 (SAMEA4384070_4413).
  Acyl-[acyl-carrier protein] => Acyl phosphate. Acyl-[acyl-carrier protein] + Orthophosphate <=> Acyl phosphate + Acyl-carrier protein (R12240, EC 2.3.1.274). Catalysed by phosphate acyltransferase: plsX (SAMEA4384070_1937).

Compounds on the reference map, across all species:
UDP-glucose; Acyl-CoA; sn-Glycerol 3-phosphate; D-Glucose 1-phosphate; Glycerone phosphate; Glycerol; Fatty acid; Acyl-[acyl-carrier protein]; Glycerone; 3-Phospho-D-glycerate; D-Glycerate; Phosphatidate; Triacylglycerol; D-Glyceraldehyde; 2-Phospho-D-glycerate; 1,2-Diacyl-sn-glycerol; 1-Acyl-sn-glycerol 3-phosphate; 3-Hydroxypropanal; 1-Acylglycerol; Acyl phosphate; Propane-1,3-diol; 1,2-Diacyl-3-beta-D-galactosyl-sn-glycerol; 3-D-Glucosyl-1,2-diacylglycerol; 2-Acyl-3-O-(beta-D-galactosyl)-sn-glycerol; 1,2-Diacyl-3-[3-(alpha-D-N-acetylneuraminyl)-beta-D-galactosyl]-sn-glycerol; 3-beta-D-Galactosyl-sn-glycerol; Digalactosyl-diacylglycerol; Acyl1-monogalactosyl-diacylglycerol; Diglucosyldiacylglycerol; Glycerophosphoglycoglycerolipid; Lipoteichoic acid; 1,2-Diacyl-3-alpha-D-glucosyl-sn-glycerol; alpha-Kojibiosyldiacylglycerol; UDP-6-sulfoquinovose; Sulfoquinovosyldiacylglycerol; Glycerophosphoglycoglycerolipid; Lipoteichoic acid; 1,2-Diacyl-3-O-[beta-D-galactosyl-(1->6)-beta-D-galactosyl]-sn-glycerol

Related pathways:
  Glycolysis / Gluconeogenesis; Fatty acid degradation; Glycerophospholipid metabolism
